AGORA2 Paeniclostridium sordellii UMC178, a genome-scale metabolic model of Paeniclostridium sordellii UMC178: subsystems with one or two reactions
Reactions are grouped by the subsystem they have in other AGORA2 strains.

- CoA + 3-Oxoadipyl-CoA => Acetyl-CoA + Succinyl-CoA in the cytoplasm. 3-oxoadipyl-CoA thiolase (EC 2.3.1.174), no gene assigned.
Subsystem: Benzoate degradation

- 5-Carboxy-2-oxohept-3-enedioate + H+ => 2-Hydroxyhepta-2-4-dienedioate + CO2 in the cytoplasm. 5 carboxy 2 oxohept 3 enedioate decarboxylation (EC 4.1.1.68), encoded by Paeniclostridium_sordellii_UMC178__.RAST.CDS.1131.
- 2-Oxoglutarate + L-tyrosine <=> 3-(4-hydroxyphenyl)pyruvate + L-glutamate in the cytoplasm. Tyrosine Transaminase (EC 2.6.1.1, 2.6.1.5, 2.6.1.57, 2.6.1.9), encoded by Paeniclostridium_sordellii_UMC178__.RAST.CDS.84 or Paeniclostridium_sordellii_UMC178__.RAST.CDS.2293 or Paeniclostridium_sordellii_UMC178__.RAST.CDS.167 or Paeniclostridium_sordellii_UMC178__.RAST.CDS.2625 or Paeniclostridium_sordellii_UMC178__.RAST.CDS.2015 or Paeniclostridium_sordellii_UMC178__.RAST.CDS.1885 or Paeniclostridium_sordellii_UMC178__.RAST.CDS.2781 or Paeniclostridium_sordellii_UMC178__.RAST.CDS.2472 or Paeniclostridium_sordellii_UMC178__.RAST.CDS.414 or Paeniclostridium_sordellii_UMC178__.RAST.CDS.2015.
Subsystem: Tyrosine metabolism

- L-arabinitol + NADP+ <=> L-arabinose + H+ + NADPH in the cytoplasm. L-arabinitol:NADP oxidoreductase (EC 1.1.1.21), encoded by Paeniclostridium_sordellii_UMC178__.RAST.CDS.834 or Paeniclostridium_sordellii_UMC178__.RAST.CDS.272.
- H2O + 2 NAD+ + UDPglucose <=> 3 H+ + 2 NADH + UDP-D-glucuronate in the cytoplasm. UDPglucoseNAD+ oxidoreductase (EC 1.1.1.22), no gene assigned.
Subsystem: Pentose and glucuronate interconversions

- 2 Acetyl-CoA <=> Acetoacetyl-CoA + CoA in the cytoplasm. Acetyl Coenzyme A C-Acetyltransferase (EC 2.3.1.9), no gene assigned.
- H2O + L-tryptophan => Indole + Ammonium + Pyruvate in the cytoplasm. Tryptophanase (L-tryptophan) irreversible, encoded by Paeniclostridium_sordellii_UMC178__.RAST.CDS.467.
Subsystem: Tryptophan metabolism

- acyl carrier protein + Acetyl-CoA <=> Acetyl-ACP + CoA in the cytoplasm. Acetyl Coenzyme A Acp Transacylase (EC 2.3.1.38), encoded by Paeniclostridium_sordellii_UMC178__.RAST.CDS.2087 and Paeniclostridium_sordellii_UMC178__.RAST.CDS.2092.
- acyl carrier protein + Malonyl-CoA <=> CoA + Malonyl-[acyl-carrier protein] in the cytoplasm. Malonyl Coenzyme A-Acp Transacylase (EC 2.3.1.85), encoded by Paeniclostridium_sordellii_UMC178__.RAST.CDS.2090.
Subsystem: Fatty acid oxidation

- L-cysteinylglycine + H2O => L-cysteine + Glycine in the cytoplasm. Alanyl Aminopeptidase (Cys-Gly) (EC 3.4.11.1, 3.4.11.2, 3.4.11.23, 3.4.13.-, 3.4.13.18), encoded by Paeniclostridium_sordellii_UMC178__.RAST.CDS.1807 or Paeniclostridium_sordellii_UMC178__.RAST.CDS.937 or Paeniclostridium_sordellii_UMC178__.RAST.CDS.2653 or Paeniclostridium_sordellii_UMC178__.RAST.CDS.2039 or Paeniclostridium_sordellii_UMC178__.RAST.CDS.370 or Paeniclostridium_sordellii_UMC178__.RAST.CDS.3016 or Paeniclostridium_sordellii_UMC178__.RAST.CDS.1524.
- L-cysteinylglycine + L-glutamate => Reduced glutathione + H2O in the cytoplasm. Gamma-glutamyltransferase (EC 2.3.2.2), no gene assigned.
Subsystem: Glutathione metabolism

- 3 Oxidized ferredoxin + 3 H2O + Hydrogen sulfide <=> 3 Reduced ferredoxin + 2 H+ + Sulfite in the cytoplasm. Sulfite reductase (ferredoxin) (EC 1.8.7.1), encoded by Paeniclostridium_sordellii_UMC178__.RAST.CDS.2736.
- H+ + NADPH + Oxidized thioredoxin <=> NADP+ + Reduced thioredoxin in the cytoplasm. Thioredoxin reductase (EC 1.8.1.9), encoded by Paeniclostridium_sordellii_UMC178__.RAST.CDS.1835 or Paeniclostridium_sordellii_UMC178__.RAST.CDS.1987 or Paeniclostridium_sordellii_UMC178__.RAST.CDS.2399.
Subsystem: Sulfur metabolism

- L-Glutamyl-tRNA(Glu) + H+ + NADPH => L-Glutamate 1-semialdehyde + NADP+ + tRNA (Glu) in the cytoplasm. glutamyl-tRNA reductase (EC 1.2.1.70), encoded by Paeniclostridium_sordellii_UMC178__.RAST.CDS.1776.
- ATP + L-glutamate + tRNA (Glu) => AMP + L-Glutamyl-tRNA(Glu) + Diphosphate in the cytoplasm. Glutamyl-tRNA synthetase (EC 6.1.1.17), encoded by Paeniclostridium_sordellii_UMC178__.RAST.CDS.1850.
Subsystem: tRNA Charging

- GTP + H2O => 7,8-dihydroneopterin 3-triphosphate(4-) + Formate + H+ in the cytoplasm. GTP Cyclohydrolase I (EC 3.5.4.16), encoded by Paeniclostridium_sordellii_UMC178__.RAST.CDS.1014.
Subsystem: Tetrahydrobiopterin metabolism

- CO2 + H2O <=> H+ + Bicarbonate in the cytoplasm. Carboxylic Acid Dissociation (EC 4.2.1.1), encoded by Paeniclostridium_sordellii_UMC178__.RAST.CDS.3202.
Subsystem: Miscellaneous

- 2-Methylnaphthalene + Fumarate => Naphthyl-2-methyl-succinic acid in the cytoplasm. Spore photoproduct lyase (EC 4.1.99.-), encoded by Paeniclostridium_sordellii_UMC178__.RAST.CDS.745.
Subsystem: Naphthalene degradation

- H+ + Oxaloacetate => CO2 + Pyruvate in the cytoplasm. Oxaloacetate Decarboxylase (EC 1.1.1.38, 1.1.1.40, 4.1.1.-, 4.1.1.3), encoded by Paeniclostridium_sordellii_UMC178__.RAST.CDS.2389 or Paeniclostridium_sordellii_UMC178__.RAST.CDS.2392 or Paeniclostridium_sordellii_UMC178__.RAST.CDS.969.
Subsystem: Unassigned

- H2O + Diphosphate => H+ + 2 phosphate in the cytoplasm. Inorganic Diphosphatase (EC 3.6.1.1), encoded by Paeniclostridium_sordellii_UMC178__.RAST.CDS.2952.
Subsystem: Oxidative phosphorylation

- ATP + Lipoate <=> lipoyl-AMP(1-) + Diphosphate in the cytoplasm. RE1944 (EC 2.3.1.65), encoded by Paeniclostridium_sordellii_UMC178__.RAST.CDS.3042.
Subsystem: Lipoate metabolism

- Isochorismate => Pyruvate + Salicylic acid, o-Hydroxybenzoic acid in the cytoplasm. Isochorismate pyruvate-lyase (salicylate-forming) (EC 4.1.99.-), encoded by Paeniclostridium_sordellii_UMC178__.RAST.CDS.745.
Subsystem: Biosynthesis of siderophore group nonribosomal peptides

- ATP + H2O + Selenide => AMP + phosphate + Selenophosphate in the cytoplasm. Selenophosphate Synthase (EC 2.7.9.3), encoded by Paeniclostridium_sordellii_UMC178__.RAST.CDS.223.
Subsystem: Selenoamino acid metabolism

- 2 H+ + 2 superoxide => Hydrogen peroxide + O2 in the cytoplasm. Superoxide Dismutase (EC 1.15.1.1), encoded by Paeniclostridium_sordellii_UMC178__.RAST.CDS.3275 or Paeniclostridium_sordellii_UMC178__.RAST.CDS.3307.
- Hydrogen peroxide + Reduced thioredoxin => 2 H2O + Oxidized thioredoxin in the cytoplasm. hydrogen peroxide reductase (thioredoxin) (EC 1.11.1.7), encoded by Paeniclostridium_sordellii_UMC178__.RAST.CDS.1834 or Paeniclostridium_sordellii_UMC178__.RAST.CDS.1986 or Paeniclostridium_sordellii_UMC178__.RAST.CDS.2398.
Subsystem: ROS detoxification

- H2O + Peptide-L-methionine + Oxidized thioredoxin <=> Peptide-L-methionine (R)-S-oxide + Reduced thioredoxin in the cytoplasm. Peptide-methionine thioredoxin-disulfide S-oxidoreductase, encoded by Paeniclostridium_sordellii_UMC178__.RAST.CDS.3210.
Subsystem: Others